A KEGG organism pathway
Organism: Methylorubrum zatmanii (Prokaryotes > Bacteria > Alphaproteobacteria > Methylorubrum)
The steps and any description are KEGG's general ones. This genome's genes are matched to them by orthology.

Reaction sequence 1:
1) Propanoyl-CoA => (S)-Methylmalonyl-CoA. ATP + Propanoyl-CoA + HCO3- <=> ADP + Orthophosphate + (S)-Methylmalonyl-CoA (R01859, EC 6.4.1.3). Catalysed by propionyl-CoA carboxylase alpha subunit: B2G69_22540; propionyl-CoA carboxylase beta subunit: B2G69_08665.
2) (S)-Methylmalonyl-CoA => (R)-Methylmalonyl-CoA. (R)-Methylmalonyl-CoA <=> (S)-Methylmalonyl-CoA (R02765, EC 5.1.99.1). Catalysed by methylmalonyl-CoA/ethylmalonyl-CoA epimerase: B2G69_12290.
3) (R)-Methylmalonyl-CoA <=> Succinyl-CoA (R00833, EC 5.4.99.2). Catalysed by methylmalonyl-CoA mutase: B2G69_05955, B2G69_19560.

Reaction sequence 2 (genes listed for only part of it):
1) Acetyl-CoA => Acetoacetyl-CoA. 2 Acetyl-CoA <=> CoA + Acetoacetyl-CoA (R00238, EC 2.3.1.9). Catalysed by acetyl-CoA C-acetyltransferase: B2G69_23785, B2G69_24900.
2) Acetoacetyl-CoA => (R)-3-Hydroxybutanoyl-CoA. (R)-3-Hydroxybutanoyl-CoA + NADP+ <=> Acetoacetyl-CoA + NADPH + H+ (R01977, EC 1.1.1.36). Catalysed by acetoacetyl-CoA reductase: B2G69_24905.
3) (R)-3-Hydroxybutanoyl-CoA => Crotonoyl-CoA. (R)-3-Hydroxybutanoyl-CoA <=> Crotonoyl-CoA + H2O (R03027, EC 4.2.1.55). Catalysed by 3-hydroxybutyryl-CoA dehydratase: B2G69_24780.
4) Crotonoyl-CoA => (2S)-Ethylmalonyl-CoA. Reaction R09291. No gene is listed for this step.
5) (2S)-Ethylmalonyl-CoA <=> (2R)-Ethylmalonyl-CoA (R09979, EC 5.1.99.1). Catalysed by methylmalonyl-CoA/ethylmalonyl-CoA epimerase: B2G69_12290.
6) (2R)-Ethylmalonyl-CoA <=> (2S)-Methylsuccinyl-CoA (R09292, EC 5.4.99.63). Catalysed by ethylmalonyl-CoA mutase: B2G69_08710.
7) (2S)-Methylsuccinyl-CoA => 2-Methylfumaryl-CoA. (2S)-Methylsuccinyl-CoA + Electron-transferring flavoprotein <=> 2-Methylfumaryl-CoA + Reduced electron-transferring flavoprotein (R09293, EC 1.3.8.12). Catalysed by (2S)-methylsuccinyl-CoA dehydrogenase: B2G69_18750.
8) 2-Methylfumaryl-CoA => L-erythro-3-Methylmalyl-CoA. L-erythro-3-Methylmalyl-CoA <=> 2-Methylfumaryl-CoA + H2O (R05076, EC 4.2.1.148). Catalysed by 2-methylfumaryl-CoA hydratase: B2G69_00715.
9) L-erythro-3-Methylmalyl-CoA => Propanoyl-CoA + Glyoxylate. Propanoyl-CoA + Glyoxylate <=> L-erythro-3-Methylmalyl-CoA (R00934, EC 4.1.3.24). Catalysed by malyl-CoA/(S)-citramalyl-CoA lyase: B2G69_01480, B2G69_16670.
10) Glyoxylate <=> L-Malyl-CoA. L-Malyl-CoA <=> Acetyl-CoA + Glyoxylate (R00473, EC 4.1.3.24). Catalysed by malyl-CoA/(S)-citramalyl-CoA lyase: B2G69_01480, B2G69_16670.
11) L-Malyl-CoA => (S)-Malate. Reaction R10612. No gene is listed for this step.
12) From the product of step 9: Propanoyl-CoA => (S)-Methylmalonyl-CoA. Reaction R01859 (B2G69_22540, B2G69_08665), as in step 1 of reaction sequence 1.
13) (S)-Methylmalonyl-CoA => (R)-Methylmalonyl-CoA. Reaction R02765 (B2G69_12290), as in step 2 of reaction sequence 1.
14) (R)-Methylmalonyl-CoA => Succinyl-CoA. Reaction R00833 (B2G69_05955, B2G69_19560), as in step 3 of reaction sequence 1.

Reaction sequence 3 (genes listed for only part of it):
1) Acetyl-CoA + Oxaloacetate <=> Citrate. Citrate + CoA <=> Acetyl-CoA + H2O + Oxaloacetate (R00351, EC 2.3.3.1). Catalysed by citrate synthase: B2G69_05380.
2) Citrate <=> cis-Aconitate. Citrate <=> cis-Aconitate + H2O (R01325, EC 4.2.1.3). Catalysed by aconitate hydratase A / 2-methylisocitrate dehydratase: B2G69_20705.
3) cis-Aconitate <=> Isocitrate. Isocitrate <=> cis-Aconitate + H2O (R01900, EC 4.2.1.3). Catalysed by aconitate hydratase A / 2-methylisocitrate dehydratase: B2G69_20705.
4) Isocitrate => Glyoxylate. Reaction R00479. No gene is listed for this step.
5) Acetyl-CoA + Glyoxylate => (S)-Malate. Reaction R00473 (B2G69_01480, B2G69_16670), as in step 10 of reaction sequence 2. Then: L-Malyl-CoA + H2O <=> (S)-Malate + CoA (R10612). No gene is listed for this reaction.
6) (S)-Malate <=> Oxaloacetate. (S)-Malate + NAD+ <=> Oxaloacetate + NADH + H+ (R00342, EC 1.1.1.37). Catalysed by malate dehydrogenase: B2G69_15875.

Further reactions:
  2-Phosphoglycolate => Glycolate. 2-Phosphoglycolate + H2O <=> Glycolate + Orthophosphate (R01334, EC 3.1.3.18). Catalysed by phosphoglycolate phosphatase: B2G69_08655, B2G69_17700, B2G69_19085.
  Glycolate + Oxygen <=> Glyoxylate + Hydrogen peroxide (R00475, EC 1.1.3.15). Catalysed by glycolate dehydrogenase FAD-linked subunit: B2G69_11600; glycolate dehydrogenase FAD-binding subunit: B2G69_05920; glycolate dehydrogenase iron-sulfur subunit: B2G69_23330.
  Hydrogen peroxide => Oxygen. 2 Hydrogen peroxide <=> Oxygen + 2 H2O (R00009, EC 1.11.1.6). Catalysed by catalase: B2G69_08530, B2G69_08705, B2G69_19175, B2G69_23615.
  Glyoxylate + L-Glutamate => 2-Oxoglutarate + Glycine. Glycine + 2-Oxoglutarate <=> Glyoxylate + L-Glutamate (R00372, EC 2.6.1.44). Catalysed by alanine-glyoxylate transaminase / serine-glyoxylate transaminase / serine-pyruvate transaminase: B2G69_02925, B2G69_16635.
  Glyoxylate => Glycine. L-Alanine + Glyoxylate <=> Pyruvate + Glycine (R00369, EC 2.6.1.44). Catalysed by alanine-glyoxylate transaminase / serine-glyoxylate transaminase / serine-pyruvate transaminase: B2G69_02925, B2G69_16635.
  L-Serine + Glyoxylate <=> Hydroxypyruvate + Glycine (R00588, EC 2.6.1.45). Catalysed by alanine-glyoxylate transaminase / serine-glyoxylate transaminase / serine-pyruvate transaminase: B2G69_02925, B2G69_16635.
  Hydroxypyruvate => D-Glycerate. D-Glycerate + NAD+ <=> Hydroxypyruvate + NADH + H+ (R01388, EC 1.1.1.26, 1.1.1.29). Catalysed by glyoxylate reductase: B2G69_09355; glycerate dehydrogenase: B2G69_16640.
  Glycine => Ammonia. Glycine + Tetrahydrofolate + NAD+ <=> 5,10-Methylenetetrahydrofolate + Ammonia + CO2 + NADH + H+ (R01221, EC 1.4.1.27). Catalysed by glycine cleavage system P protein (glycine dehydrogenase): B2G69_11245; dihydrolipoyl dehydrogenase: B2G69_02315, B2G69_15900, B2G69_21510; glycine cleavage system T protein (aminomethyltransferase): gcvT (B2G69_11255); glycine cleavage system H protein: B2G69_11250.
  Formate <=> CO2. Formate + NAD+ <=> H+ + CO2 + NADH (R00519, EC 1.17.1.9). Catalysed by formate dehydrogenase major subunit: B2G69_04005, B2G69_04885, B2G69_09175; formate dehydrogenase iron-sulfur subunit: B2G69_04000, B2G69_09180; formate dehydrogenase subunit delta: B2G69_04010; formate dehydrogenase subunit gamma: B2G69_03995, B2G69_09185; formate dehydrogenase beta subunit: B2G69_04880.
  Oxalyl-CoA => Formyl-CoA. Oxalyl-CoA <=> Formyl-CoA + CO2 (R01908, EC 4.1.1.8). Catalysed by oxalyl-CoA decarboxylase: B2G69_13320.
  Formyl-CoA => Oxalyl-CoA + Formate. Formyl-CoA + Oxalate <=> Formate + Oxalyl-CoA (R07290, EC 2.8.3.16). Catalysed by formyl-CoA transferase: B2G69_13310, B2G69_13360.
  (S)-Malate => L-Malyl-CoA. ATP + (S)-Malate + CoA <=> ADP + Orthophosphate + L-Malyl-CoA (R01256, EC 6.2.1.9). Catalysed by malate-CoA ligase subunit alpha: B2G69_16660; malate-CoA ligase subunit beta: B2G69_16655.
  Glycolate => Glyoxylate. Glycolate + Acceptor <=> Glyoxylate + Reduced acceptor (R00476, EC 1.1.99.14). Catalysed by glycolate dehydrogenase FAD-linked subunit: B2G69_11600; glycolate dehydrogenase FAD-binding subunit: B2G69_05920; glycolate dehydrogenase iron-sulfur subunit: B2G69_23330.
  Glycolate <=> Glyoxylate. Glycolate + NAD+ <=> Glyoxylate + NADH + H+ (R00717, EC 1.1.1.26, 1.1.1.29). Catalysed by glyoxylate reductase: B2G69_09355; glycerate dehydrogenase: B2G69_16640.
  L-Glutamate => L-Glutamine. ATP + L-Glutamate + Ammonia <=> ADP + Orthophosphate + L-Glutamine (R00253, EC 6.3.1.2). Catalysed by glutamine synthetase: B2G69_00445, B2G69_19495, B2G69_19500.
  Hydroxypyruvate <=> 2-Hydroxy-3-oxopropanoate (R01394, EC 5.3.1.22). Catalysed by hydroxypyruvate isomerase: B2G69_02935.
  D-Glycerate => 2-Phospho-D-glycerate. D-Glycerate + ATP <=> 2-Phospho-D-glycerate + ADP (R08572, EC 2.7.1.165). Catalysed by glycerate 2-kinase: B2G69_21275.
  Acetate => Acetyl-CoA. ATP + Acetate + CoA <=> AMP + Diphosphate + Acetyl-CoA (R00235, EC 6.2.1.1). Catalysed by acetyl-CoA synthetase: B2G69_04150, B2G69_20250.
  4-Hydroxy-2-oxoglutarate <=> Pyruvate + Glyoxylate (R00470, EC 4.1.3.42). Catalysed by 2-dehydro-3-deoxyphosphogluconate aldolase / (4S)-4-hydroxy-2-oxoglutarate aldolase: B2G69_17490.
  N-Formylderivatives => Formate. Formamide + H2O <=> Formate + Ammonia (R00524, EC 3.5.1.49). Catalysed by formamidase: B2G69_24435; formamidase: amiF (B2G69_16190).
  meso-Tartaric acid <=> 2-Hydroxy-3-oxosuccinate. meso-Tartaric acid + NAD+ <=> 2-Hydroxy-3-oxosuccinate + NADH + H+ (R02545, EC 1.1.1.93). Catalysed by tartrate dehydrogenase/decarboxylase / D-malate dehydrogenase: B2G69_05415.
  (R,R)-Tartaric acid <=> 2-Hydroxy-3-oxosuccinate. (R,R)-Tartaric acid + NAD+ <=> 2-Hydroxy-3-oxosuccinate + NADH + H+ (R06180, EC 1.1.1.93). Catalysed by tartrate dehydrogenase/decarboxylase / D-malate dehydrogenase: B2G69_05415.

The pathway described above: Glyoxylate and dicarboxylate metabolism - Methylorubrum zatmanii
KEGG pathway mza00630
Class: Metabolism > Carbohydrate metabolism

Modules complete in this genome:
  Propanoyl-CoA metabolism, propanoyl-CoA => succinyl-CoA (M00741)
  Glycine cleavage system (M00621)
